L-serine biosynthesis in Microchloropsis gaditana

Class: Amino-acid biosynthesis. Proteins placed by automatic annotation (unreviewed entries).

Sub-pathway: L-serine from 3-phospho-D-glycerate
Step 1 of 3: phosphoglycerate dehydrogenase (EC 1.1.1.95). Genes: PDGH (Naga_100013g61, W7U408)
  (2R)-3-phosphoglycerate + NAD(+) = 3-phosphooxypyruvate + NADH + H(+) [RHEA:12641]

Not placed at a step:
Other members. Genes: PSP (Naga_100494g2, W7TP32)
